Organism: Tychaedon coryphoeus. Proteins placed by automatic annotation (unreviewed entries).

Member: heparosan-N-sulfate-glucuronate 5-epimerase (EC 5.1.3.17). Genes: Glce (CERCOR_R01469, A0A851RQZ4)
  [heparosan-N-sulfate](n) = [heparan-N-sulfate](n) [RHEA:20197]
Member: [heparan sulfate]-glucosamine N-sulfotransferase (EC 2.8.2.8). Genes: Ndst1 (CERCOR_R10305, A0A851QPE3)
  alpha-D-glucosaminyl-[heparan sulfate](n) + 3'-phosphoadenylyl sulfate = N-sulfo-alpha-D-glucosaminyl-[heparan sulfate](n) + adenosine 3',5'-bisphosphate + 2 H(+) [RHEA:21980]
Other members. Genes: Ndst2 (CERCOR_R08942, A0A851QNQ1), Ndst4 (CERCOR_R03713, A0A851R0Y3), Ndst3 (CERCOR_R11166, A0A851R9D3)

Pathway: heparin biosynthesis (glycan metabolism) in Tychaedon coryphoeus.
